# Protein translocation > mitochondrion > outer mitochondrion membrane TOM translocation system > component Tom7

Organism: Zoysia japonica ssp. nagirizaki
Source: MapMan bin assignment (PLAZA 5.0)

Genes assigned to this bin (2):
- Zjn_sc00036.1.g01660.1.am.mk
- Zjn_sc00133.1.g00480.1.am.mk

Identifier: 23.2.1.3
Parent bin: Protein translocation > mitochondrion > outer mitochondrion membrane TOM translocation system
